Pathway: Nicotinate and nicotinamide metabolism - Heyndrickxia oleronia
KEGG pathway bou00760
Organism: Heyndrickxia oleronia (Prokaryotes > Bacteria > Bacilli > Heyndrickxia)
Genes are placed on KEGG's reference pathway by orthology. The organism may not use every step.
Class: Metabolism > Metabolism of cofactors and vitamins

## Reactions
  Nicotinate D-ribonucleotide <=> Deamino-NAD+. ATP + Nicotinate D-ribonucleotide <=> Diphosphate + Deamino-NAD+ (R03005, EC 2.7.7.18). Catalysed by nicotinate-nucleotide adenylyltransferase: I5818_09090, nadD (I5818_11905).
  Deamino-NAD+ => NAD+. ATP + Deamino-NAD+ + Ammonia <=> AMP + Diphosphate + NAD+ (R00189, EC 6.3.1.5). Catalysed by NAD+ synthase: nadE (I5818_23895).
  Succinate semialdehyde => Succinate. Succinate semialdehyde + NAD+ + H2O <=> Succinate + NADH + H+ (R00713, EC 1.2.1.16). Catalysed by succinate-semialdehyde dehydrogenase / glutarate-semialdehyde dehydrogenase: I5818_03885, I5818_18140.
  Succinate semialdehyde => Succinate. Succinate semialdehyde + NADP+ + H2O <=> Succinate + NADPH + H+ (R00714, EC 1.2.1.16, 1.2.1.79). Catalysed by succinate-semialdehyde dehydrogenase / glutarate-semialdehyde dehydrogenase: I5818_03885, I5818_18140.
  Nicotinate D-ribonucleotide <=> Nicotinate. Nicotinate D-ribonucleotide + Diphosphate + ADP + Orthophosphate <=> Nicotinate + 5-Phospho-alpha-D-ribose 1-diphosphate + ATP + H2O + H+ (R01724, EC 6.3.4.21). Catalysed by nicotinate phosphoribosyltransferase: I5818_11900, I5818_23900.
  Nicotinate D-ribonucleotide => Nicotinate D-ribonucleoside. Nicotinate D-ribonucleotide + H2O <=> Nicotinate D-ribonucleoside + Orthophosphate (R03346, EC 3.1.3.5). Catalysed by 5'-nucleotidase: I5818_07195; 5'-nucleotidase / UDP-sugar diphosphatase: I5818_05320.
  Nicotinate D-ribonucleoside <=> Nicotinate. Nicotinate D-ribonucleoside + Orthophosphate <=> Nicotinate + alpha-D-Ribose 1-phosphate + H+ (R02295, EC 2.4.2.1). Catalysed by purine-nucleoside phosphorylase: I5818_10045; purine-nucleoside phosphorylase: deoD (I5818_10915).
  Nicotinamide D-ribonucleotide <=> NAD+. ATP + Nicotinamide D-ribonucleotide <=> Diphosphate + NAD+ (R00137, EC 2.7.7.18). Catalysed by nicotinate-nucleotide adenylyltransferase: I5818_09090, nadD.
  NAD+ => NADP+. ATP + NAD+ <=> ADP + NADP+ (R00104, EC 2.7.1.23). Catalysed by NAD+ kinase: I5818_08120, I5818_17270.
  Nicotinamide D-ribonucleotide => Nicotinamide-beta-riboside. Nicotinamide D-ribonucleotide + H2O <=> Nicotinamide-beta-riboside + Orthophosphate (R02323, EC 3.1.3.5). Catalysed by 5'-nucleotidase: I5818_07195; 5'-nucleotidase / UDP-sugar diphosphatase: I5818_05320.
  Nicotinamide-beta-riboside <=> Nicotinamide. Nicotinamide-beta-riboside + Orthophosphate <=> Nicotinamide + alpha-D-Ribose 1-phosphate (R02294, EC 2.4.2.1). Catalysed by purine-nucleoside phosphorylase: I5818_10045; purine-nucleoside phosphorylase: deoD.

## Other genes on the map
  I5818_15430: competence/damage-inducible protein
